Organism: Quadrisphaera setariae. Proteins placed by automatic annotation (unreviewed entries).

Sub-pathway: L-glutamate 5-semialdehyde from L-glutamate
Step 1 of 2: glutamate 5-kinase (EC 2.7.2.11). Genes: proB (FMM08_06525, A0A5C8ZGD7)
  L-glutamate + ATP = L-glutamyl 5-phosphate + ADP [RHEA:14877]

Sub-pathway: L-proline from L-glutamate 5-semialdehyde
Step 1 of 1: pyrroline-5-carboxylate reductase (EC 1.5.1.2). Genes: proC (FMM08_17650, A0A5C8Z5U0)
  L-proline + NADP(+) = (S)-1-pyrroline-5-carboxylate + NADPH + 2 H(+) [RHEA:14109]
  L-proline + NAD(+) = (S)-1-pyrroline-5-carboxylate + NADH + 2 H(+) [RHEA:14105]

Pathway: L-proline biosynthesis (amino-acid biosynthesis) in Quadrisphaera setariae.
